Organism: Chryseobacterium ureilyticum. Proteins placed by automatic annotation (unreviewed entries).

Sub-pathway: lipid IV(A) from (3R)-3-hydroxytetradecanoyl-[acyl-carrier-protein] and UDP-N-acetyl-alpha-D-glucosamine
Step 2 of 6: UDP-3-O-acyl-N-acetylglucosamine deacetylase (EC 3.5.1.108); 3-hydroxyacyl-[acyl-carrier-protein] dehydratase (EC 4.2.1.59). Genes: lpxC (SAMN05421786_10236, A0A1N7LWG9)
  a UDP-3-O-[(3R)-3-hydroxyacyl]-N-acetyl-alpha-D-glucosamine + H2O = a UDP-3-O-[(3R)-3-hydroxyacyl]-alpha-D-glucosamine + acetate [RHEA:67816]
  a (3R)-hydroxyacyl-[ACP] = a (2E)-enoyl-[ACP] + H2O [RHEA:13097]
Step 6 of 6: tetraacyldisaccharide 4'-kinase (EC 2.7.1.130). Genes: lpxK (SAMN05421786_102480, A0A1N7MDB8)
  a lipid A disaccharide + ATP = a lipid IVA + ADP + H(+) [RHEA:67840]

Pathway: lipid IV(A) biosynthesis (glycolipid biosynthesis) in Chryseobacterium ureilyticum.
